Organism: Tripterygium wilfordii
Source: MapMan bin assignment (PLAZA 5.0)

Genes assigned to this bin (1):
- TWI14G0456

MapMan bin: Protein biosynthesis > ribosome biogenesis > small ribosomal subunit (SSU) > SSU processome > pre-40S ribosomal subunit nuclear assembly > assembly factor (UTP14)
Identifier: 17.1.3.2.1.11
Parent bin: Protein biosynthesis > ribosome biogenesis > small ribosomal subunit (SSU) > SSU processome > pre-40S ribosomal subunit nuclear assembly
